A KEGG organism pathway
Organism: Polaromonas vacuolata (Prokaryotes > Bacteria > Betaproteobacteria > Polaromonas)
The steps and any description are KEGG's general ones. This genome's genes are matched to them by orthology.

Reactions:
* UDP-N-acetyl-alpha-D-glucosamine => UDP-N-acetyl-3-(1-carboxyvinyl)-D-glucosamine. Phosphoenolpyruvate + UDP-N-acetyl-alpha-D-glucosamine <=> UDP-N-acetyl-3-(1-carboxyvinyl)-D-glucosamine + Orthophosphate (R00660, EC 2.5.1.7). Catalysed by UDP-N-acetylglucosamine 1-carboxyvinyltransferase: murA (HC248_02913).
* UDP-N-acetyl-3-(1-carboxyvinyl)-D-glucosamine => UDP-N-acetylmuramate. UDP-N-acetylmuramate + NAD+ <=> UDP-N-acetyl-3-(1-carboxyvinyl)-D-glucosamine + NADH + H+ (R03191, EC 1.3.1.98). Catalysed by UDP-N-acetylmuramate dehydrogenase: murB (HC248_02655).
* UDP-N-acetylmuramate => UDP-N-acetylmuramoyl-L-alanine. ATP + UDP-N-acetylmuramate + L-Alanine <=> ADP + Orthophosphate + UDP-N-acetylmuramoyl-L-alanine (R03193, EC 6.3.2.8). Catalysed by UDP-N-acetylmuramate--alanine ligase: murC (HC248_02815).
* UDP-N-acetylmuramoyl-L-alanine => UDP-N-acetylmuramoyl-L-alanyl-D-glutamate. ATP + UDP-N-acetylmuramoyl-L-alanine + D-Glutamate <=> ADP + Orthophosphate + UDP-N-acetylmuramoyl-L-alanyl-D-glutamate (R02783, EC 6.3.2.9). Catalysed by UDP-N-acetylmuramoylalanine--D-glutamate ligase: murD (HC248_02818).
* UDP-N-acetylmuramoyl-L-alanyl-gamma-D-glutamyl-L-lysine + D-Alanyl-D-alanine => UDPMurNAc(oyl-L-Ala-D-gamma-Glu-L-Lys-D-Ala-D-Ala). ATP + UDP-N-acetylmuramoyl-L-alanyl-gamma-D-glutamyl-L-lysine + D-Alanyl-D-alanine <=> ADP + Orthophosphate + UDPMurNAc(oyl-L-Ala-D-gamma-Glu-L-Lys-D-Ala-D-Ala) (R04573, EC 6.3.2.10). Catalysed by UDP-N-acetylmuramoyl-tripeptide--D-alanyl-D-alanine ligase: murF (HC248_02820).
* UDPMurNAc(oyl-L-Ala-D-gamma-Glu-L-Lys-D-Ala-D-Ala) + di-trans,poly-cis-Undecaprenyl phosphate => MurAc(oyl-L-Ala-D-gamma-Glu-L-Lys-D-Ala-D-Ala)-diphospho-undecaprenol. UDPMurNAc(oyl-L-Ala-D-gamma-Glu-L-Lys-D-Ala-D-Ala) + di-trans,poly-cis-Undecaprenyl phosphate <=> UMP + MurAc(oyl-L-Ala-D-gamma-Glu-L-Lys-D-Ala-D-Ala)-diphospho-undecaprenol (R05629, EC 2.7.8.13). Catalysed by phospho-N-acetylmuramoyl-pentapeptide-transferase: mraY (HC248_02819).
* MurAc(oyl-L-Ala-D-gamma-Glu-L-Lys-D-Ala-D-Ala)-diphospho-undecaprenol => Undecaprenyl-diphospho-N-acetylmuramoyl-(N-acetylglucosamine)-L-alanyl-gamma-D-glutamyl-L-lysyl-D-alanyl-D-alanine. MurAc(oyl-L-Ala-D-gamma-Glu-L-Lys-D-Ala-D-Ala)-diphospho-undecaprenol + UDP-N-acetyl-alpha-D-glucosamine <=> Undecaprenyl-diphospho-N-acetylmuramoyl-(N-acetylglucosamine)-L-alanyl-gamma-D-glutamyl-L-lysyl-D-alanyl-D-alanine + UDP (R05662, EC 2.4.1.227). Catalysed by UDP-N-acetylglucosamine--N-acetylmuramyl-(pentapeptide) pyrophosphoryl-undecaprenol N-acetylglucosamine transferase: murG (HC248_02816).
* UDP-N-acetylmuramoyl-L-alanyl-D-glutamate => UDP-N-acetylmuramoyl-L-alanyl-gamma-D-glutamyl-meso-2,6-diaminopimelate. ATP + UDP-N-acetylmuramoyl-L-alanyl-D-glutamate + meso-2,6-Diaminoheptanedioate <=> ADP + Orthophosphate + UDP-N-acetylmuramoyl-L-alanyl-gamma-D-glutamyl-meso-2,6-diaminopimelate (R02788, EC 6.3.2.13). Catalysed by UDP-N-acetylmuramoyl-L-alanyl-D-glutamate--2,6-diaminopimelate ligase: murE (HC248_02821).
* UDP-N-acetylmuramoyl-L-alanyl-gamma-D-glutamyl-meso-2,6-diaminopimelate + D-Alanyl-D-alanine => UDP-N-acetylmuramoyl-L-alanyl-D-glutamyl-6-carboxy-L-lysyl-D-alanyl-D-alanine. ATP + UDP-N-acetylmuramoyl-L-alanyl-gamma-D-glutamyl-meso-2,6-diaminopimelate + D-Alanyl-D-alanine <=> ADP + Orthophosphate + UDP-N-acetylmuramoyl-L-alanyl-D-glutamyl-6-carboxy-L-lysyl-D-alanyl-D-alanine (R04617, EC 6.3.2.10). Catalysed by UDP-N-acetylmuramoyl-tripeptide--D-alanyl-D-alanine ligase: murF.
* UDP-N-acetylmuramoyl-L-alanyl-D-glutamyl-6-carboxy-L-lysyl-D-alanyl-D-alanine + di-trans,poly-cis-Undecaprenyl phosphate => Undecaprenyl-diphospho-N-acetylmuramoyl-L-alanyl-D-glutamyl-meso-2,6-diaminopimeloyl-D-alanyl-D-alanine. UDP-N-acetylmuramoyl-L-alanyl-D-glutamyl-6-carboxy-L-lysyl-D-alanyl-D-alanine + di-trans,poly-cis-Undecaprenyl phosphate <=> UMP + Undecaprenyl-diphospho-N-acetylmuramoyl-L-alanyl-D-glutamyl-meso-2,6-diaminopimeloyl-D-alanyl-D-alanine (R05630, EC 2.7.8.13). Catalysed by phospho-N-acetylmuramoyl-pentapeptide-transferase: mraY.
* Undecaprenyl-diphospho-N-acetylmuramoyl-L-alanyl-D-glutamyl-meso-2,6-diaminopimeloyl-D-alanyl-D-alanine => Undecaprenyl-diphospho-N-acetylmuramoyl-(N-acetylglucosamine)-L-alanyl-D-glutamyl-meso-2,6-diaminopimeloyl-D-alanyl-D-alanine. Undecaprenyl-diphospho-N-acetylmuramoyl-L-alanyl-D-glutamyl-meso-2,6-diaminopimeloyl-D-alanyl-D-alanine + UDP-N-acetyl-alpha-D-glucosamine <=> Undecaprenyl-diphospho-N-acetylmuramoyl-(N-acetylglucosamine)-L-alanyl-D-glutamyl-meso-2,6-diaminopimeloyl-D-alanyl-D-alanine + UDP (R05032, EC 2.4.1.227). Catalysed by UDP-N-acetylglucosamine--N-acetylmuramyl-(pentapeptide) pyrophosphoryl-undecaprenol N-acetylglucosamine transferase: murG.
* UDP-N-acetyl-3-(1-carboxyvinyl)-D-glucosamine => UDP-N-acetylmuramate. UDP-N-acetylmuramate + NADP+ <=> UDP-N-acetyl-3-(1-carboxyvinyl)-D-glucosamine + NADPH + H+ (R03192, EC 1.3.1.98). Catalysed by UDP-N-acetylmuramate dehydrogenase: murB.
* D-Alanine <=> D-Alanyl-D-alanine. ATP + 2 D-Alanine <=> ADP + Orthophosphate + D-Alanyl-D-alanine (R01150, EC 6.3.2.4). Catalysed by D-alanine-D-alanine ligase: ddlB (HC248_02814).
* trans,trans-Farnesyl diphosphate => di-trans,poly-cis-Undecaprenyl diphosphate. trans,trans-Farnesyl diphosphate + 8 Isopentenyl diphosphate <=> di-trans,poly-cis-Undecaprenyl diphosphate + 8 Diphosphate (R06447, EC 2.5.1.31). Catalysed by undecaprenyl diphosphate synthase: uppS (HC248_02210).
* di-trans,poly-cis-Undecaprenyl diphosphate => di-trans,poly-cis-Undecaprenyl phosphate. di-trans,poly-cis-Undecaprenyl diphosphate + H2O <=> di-trans,poly-cis-Undecaprenyl phosphate + Orthophosphate (R05627, EC 3.6.1.27). Catalysed by undecaprenyl-diphosphatase: uppP (HC248_01186); undecaprenyl-diphosphatase: ybjG (HC248_01790).

Other genes on the map:
* mtgA (HC248_02808): Biosynthetic peptidoglycan transglycosylase [K03814; EC 2.4.99.28]
* mrcA_1 (HC248_02420): Penicillin-binding protein 1A [K05366; EC 2.4.99.28, 3.4.16.4]
* mrcA_2 (HC248_02935): Penicillin-binding protein 1A [K05366; EC 2.4.99.28, 3.4.16.4]
* ftsW (HC248_02817): putative peptidoglycan glycosyltransferase FtsW [K03588; EC 2.4.99.28]
* mrdB (HC248_02803): Peptidoglycan glycosyltransferase MrdB [K05837; EC 2.4.99.28]
* mrdA_1 (HC248_00136): Peptidoglycan D,D-transpeptidase MrdA [K05515; EC 3.4.16.4]
* penA (HC248_02822): putative peptidoglycan D,D-transpeptidase PenA [K03587; EC 3.4.16.4]
* dacC (HC248_00153): D-alanyl-D-alanine carboxypeptidase DacC [K07258; EC 3.4.16.4]
* dacB (HC248_03421): D-alanyl-D-alanine carboxypeptidase DacB [K07259; EC 3.4.16.4, 3.4.21.-]

The pathway described above: Peptidoglycan biosynthesis - Polaromonas vacuolata
KEGG pathway pvac00550
Class: Metabolism > Glycan biosynthesis and metabolism

Peptidoglycan is a macromolecule made of long aminosugar strands cross-linked by short peptides. It forms the cell wall in bacteria surrounding the cytoplasmic membrane. The glycan strands are typically comprised of repeating N-acetylglucosamine (GlcNAc) and N-acetylmuramic acid (MurNAc) disaccharides. Each MurNAc is linked to a peptide of three to five amino acid residues. Disaccharide subunits are first assembled on the cytoplasmic side of the bacterial membrane on a polyisoprenoid anchor (lipid I and II). Polymerization of disaccharide subunits by transglycosylases and cross-linking of glycan strands by transpeptidases occur on the other side of the membrane. Bacterial cell wall biosynthesis inhibitors form a major class of antibiotics.
